Vesicle trafficking > Golgi-ER retrograde trafficking > Coat protein I (COPI) coatomer machinery > coat protein complex > subunit beta2
Asparagus officinalis, MapMan bin assignment (PLAZA 5.0)

Identifier: 22.2.1.1.2
Parent bin: Vesicle trafficking > Golgi-ER retrograde trafficking > Coat protein I (COPI) coatomer machinery > coat protein complex

Genes assigned to this bin (2):
- evm.TU.AsparagusV1_03.2987.V1.1
- evm.TU.AsparagusV1_01.2026.V1.1
